Pathway: Base excision repair - Dialister hominis
KEGG pathway dho03410
Organism: Dialister hominis (Prokaryotes > Bacteria > other Bacillota > Dialister)
Genes are placed on KEGG's reference pathway by orthology. The organism may not use every step.
Class: Genetic Information Processing > Replication and repair

Base excision repair (BER) is the predominant DNA damage repair pathway for the processing of small base lesions, derived from oxidation and alkylation damages. BER is normally defined as DNA repair initiated by lesion-specific DNA glycosylases and completed by either of the two sub-pathways: short-patch BER where only one nucleotide is replaced and long-patch BER where 2-13 nucleotides are replaced. Each sub-pathway of BER relies on the formation of protein complexes that assemble at the site of the DNA lesion and facilitate repair in a coordinated fashion. This process of complex formation appears to provide an increase in specificity and efficiency to the BER pathway, thereby facilitating the maintenance of genome integrity by preventing the accumulation of highly toxic repair intermediates.

Genes
* Dia5BBH33_12070: DNA glycosylase [K03660; EC 3.2.2.-, 4.2.99.18]
* ntH (Dia5BBH33_11250): endonuclease III [K10773; EC 3.2.2.-, 4.2.99.18]
* mutY (Dia5BBH33_03470): A/G-specific adenine glycosylase [K03575; EC 3.2.2.31]
* Dia5BBH33_12880: putative 3-methyladenine DNA glycosylase [K03652; EC 3.2.2.21]
* Dia5BBH33_21490: DNA-3-methyladenine glycosidase [K01247; EC 3.2.2.21]
* Dia5BBH33_16410: uracil-DNA glycosylase [K21929; EC 3.2.2.27]
* Dia5BBH33_05010: exodeoxyribonuclease III [K01142; EC 3.1.11.2]
* nfo (Dia5BBH33_15280): putative endonuclease 4 [K01151; EC 3.1.21.2]
* Dia5BBH33_08040: hypothetical protein [K07462; EC 3.1.-.-]
* Dia5BBH33_10970: DNA ligase (NAD(+)) LigA [K01972; EC 6.5.1.2]
